Pathway: Lysine degradation - Microbacterium protaetiae
KEGG pathway mprt00310
Organism: Microbacterium protaetiae (Prokaryotes > Bacteria > Actinomycetota > Microbacterium)
Projected from a reference pathway through KEGG orthologs, so not all of it need apply to this organism.
Class: Metabolism > Amino acid metabolism

[Reactions]
- 5-Aminopentanoate <=> 5-Oxopentanoate. 5-Aminopentanoate + 2-Oxoglutarate <=> 5-Oxopentanoate + L-Glutamate (R02274, EC 2.6.1.48). Catalysed by 4-aminobutyrate aminotransferase / (S)-3-amino-2-methylpropionate transaminase / 5-aminovalerate transaminase: gabT (ET475_11285).
- 5-Oxopentanoate <=> Glutarate. 5-Oxopentanoate + NAD+ + H2O <=> Glutarate + NADH + H+ (R02401, EC 1.2.1.20). Catalysed by succinate-semialdehyde dehydrogenase / glutarate-semialdehyde dehydrogenase: ET475_11290, ET475_11295.
- (S)-2-Hydroxyglutarate => 2-Oxoglutarate. (S)-2-Hydroxyglutarate + Quinone <=> 2-Oxoglutarate + Hydroquinone (R12217, EC 1.1.5.13). Catalysed by (S)-2-hydroxyglutarate dehydrogenase: ET475_08105.
- Glutaryl-CoA => Crotonoyl-CoA. Glutaryl-CoA + Electron-transferring flavoprotein <=> Crotonoyl-CoA + Reduced electron-transferring flavoprotein + CO2 (R02488, EC 1.3.8.6). Catalysed by glutaryl-CoA dehydrogenase: ET475_04515, ET475_05880.
- Crotonoyl-CoA => (S)-3-Hydroxybutanoyl-CoA. (S)-3-Hydroxybutanoyl-CoA <=> Crotonoyl-CoA + H2O (R03026, EC 4.2.1.17). Catalysed by enoyl-CoA hydratase: ET475_03550.
- Acetoacetyl-CoA => Acetyl-CoA. 2 Acetyl-CoA <=> CoA + Acetoacetyl-CoA (R00238, EC 2.3.1.9). Catalysed by acetyl-CoA C-acetyltransferase: ET475_14595.
- Enzyme N6-(dihydrolipoyl)lysine => Enzyme N6-(lipoyl)lysine. Enzyme N6-(dihydrolipoyl)lysine + NAD+ <=> Enzyme N6-(lipoyl)lysine + NADH + H+ (R07618, EC 1.8.1.4). Catalysed by dihydrolipoyl dehydrogenase: lpdA (ET475_15930), lpdA (ET475_17655).
- 4-Trimethylammoniobutanal => 4-Trimethylammoniobutanoate. 4-Trimethylammoniobutanal + NAD+ + H2O <=> 4-Trimethylammoniobutanoate + NADH + H+ (R03283, EC 1.2.1.3). Catalysed by aldehyde dehydrogenase (NAD+): ET475_12690.
